Nucleotide metabolism > deoxynucleotides > biosynthesis > thymidylate synthase
Lolium perenne, MapMan bin assignment (PLAZA 5.0)

Identifier: 6.3.1.2
Parent bin: Nucleotide metabolism > deoxynucleotides > biosynthesis

Genes assigned to this bin (3):
- V3.Lp_chr2_0G23946
- V3.Lp_chr6_0G6924
- V3.Lp_chr5_0G394
